# Ascorbate and aldarate metabolism - Microbispora hainanensis
KEGG pathway mhai00053
Organism: Microbispora hainanensis (Prokaryotes > Bacteria > Actinomycetota > Microbispora)
The steps and any description are KEGG's general ones. This genome's genes are matched to them by orthology.
Class: Metabolism > Carbohydrate metabolism

Reactions
UDP-glucose => UDP-glucuronate. UDP-glucose + H2O + 2 NAD+ <=> UDP-glucuronate + 2 NADH + 2 H+ (R00286, EC 1.1.1.22). Catalysed by UDPglucose 6-dehydrogenase: OHB01_17260.
L-Ribulose 5-phosphate <=> D-Xylulose 5-phosphate (R05850, EC 5.1.3.4). Catalysed by L-ribulose-5-phosphate 4-epimerase: OHB01_19200, OHB01_39660.
L-Galactose => L-Galactono-1,4-lactone. L-Galactose + NAD+ <=> L-Galactono-1,4-lactone + NADH + H+ (R07675, EC 1.1.1.122). Catalysed by D-threo-aldose 1-dehydrogenase: OHB01_32270, OHB01_32390, OHB01_35560.
D-Glucuronolactone <=> D-Glucarate. D-Glucuronolactone + NAD+ + 2 H2O <=> D-Glucarate + NADH + H+ (R02957, EC 1.2.1.3). Catalysed by aldehyde dehydrogenase (NAD+): OHB01_00165, OHB01_02470, OHB01_11785, OHB01_14575, OHB01_31605.
D-Glucarate <=> 5-Dehydro-4-deoxy-D-glucarate. D-Glucarate <=> 5-Dehydro-4-deoxy-D-glucarate + H2O (R02752, EC 4.2.1.40). Catalysed by glucarate dehydratase: OHB01_21505.
5-Dehydro-4-deoxy-D-glucarate <=> 2,5-Dioxopentanoate. 5-Dehydro-4-deoxy-D-glucarate <=> 2,5-Dioxopentanoate + H2O + CO2 (R02279, EC 4.2.1.41). Catalysed by 5-dehydro-4-deoxyglucarate dehydratase: OHB01_21510, OHB01_21545.
2,5-Dioxopentanoate <=> 2-Oxoglutarate. 2,5-Dioxopentanoate + NADP+ + H2O <=> 2-Oxoglutarate + NADPH + H+ (R00264, EC 1.2.1.3). Catalysed by aldehyde dehydrogenase (NAD+): OHB01_00165, OHB01_02470, OHB01_11785, OHB01_14575, OHB01_31605.
D-Glucarate <=> 2-Dehydro-3-deoxy-D-glucarate. D-Glucarate <=> 2-Dehydro-3-deoxy-D-glucarate + H2O (R08056, EC 4.2.1.40). Catalysed by glucarate dehydratase: OHB01_21505.
D-Galacturonate => D-Galactaro-1,5-lactone. D-Galacturonate + NAD+ <=> D-Galactaro-1,5-lactone + NADH + H+ (R10841, EC 1.1.1.203). Catalysed by uronate dehydrogenase: OHB01_21515.
2-Dehydro-3-deoxy-D-xylonate <=> 2,5-Dioxopentanoate. 2-Dehydro-3-deoxy-D-xylonate <=> 2,5-Dioxopentanoate + H2O (R09186, EC 4.2.1.141). Catalysed by 2-dehydro-3-deoxy-D-arabinonate dehydratase: OHB01_15025.
3-Dehydro-L-gulonate => 3-Dehydro-L-gulonate 6-phosphate. 3-Dehydro-L-gulonate + ATP <=> 3-Dehydro-L-gulonate 6-phosphate + ADP (R07127, EC 2.7.1.53). Catalysed by L-xylulokinase: OHB01_20655.
